L-cysteine biosynthesis in Paenibacillus yonginensis

Class: Amino-acid biosynthesis. Proteins placed by automatic annotation (unreviewed entries).

Sub-pathway: L-cysteine from L-serine
Step 1 of 2: serine O-acetyltransferase (EC 2.3.1.30). Genes: AWM70_16715 (A0A1B1N3K3)
  L-serine + acetyl-CoA = O-acetyl-L-serine + CoA [RHEA:24560]
Step 2 of 2: cysteine synthase (EC 2.5.1.47). Genes: AWM70_07165 (A0A1B1MYZ1), AWM70_18750 (A0A1B1N4L8)
  O-acetyl-L-serine + hydrogen sulfide = L-cysteine + acetate [RHEA:14829]
